DNA damage response > interstrand crosslink (ICL) repair > dsDNA helicase (FANCJ)
Zea mays, MapMan bin assignment (MapMan store resource 537)

Identifier: 14.8.2
Parent bin: DNA damage response > interstrand crosslink (ICL) repair

Genes assigned to this bin (1):
- LOC103633141 (Fanconi anemia group J protein homolog)
